One subsystem of 61622 (GEMsforTrophicLevels), a genome-scale metabolic model of Rhinopithecus roxellana: 9 reactions and 7 genes.

1. Lecithin Retinol Acyltransferase
   PC-LD pool + retinol => 2-lysolecithin pool + retinyl-ester  (cytosol)
   Genes: LRAT or ENSRROG00000033668
   Evidence: PMID 14596594, 1503811, 15474300

2. Lecithin Retinol Acyltransferase (11-Cis), EC 1.14.14.1
   11-cis-retinol + PC-LD pool => 2-lysolecithin pool + retinyl-ester  (cytosol)
   Evidence: PMID 1503811

3. Lecithin Retinol Acyltransferase (9-Cis), EC 5.4.99.7
   9-cis-retinol + PC-LD pool => 2-lysolecithin pool + Fatty Acid 9-Cis-Retinol  (cytosol)
   Evidence: PMID 1503811

4. Retinol Dehydrogenase (9-Cis, NADPH), EC 1.1.1.105
   9-cis-retinol + NADP+ => 9-cis-retinal + H+ + NADPH  (cytosol)
   Genes: RDH12 or RDH14 or RDH13 or RDH11 or SDR16C5
   Evidence: PMID 12226107, 12372410, 12435598, 1503811, 15258582, 15322982

5. RE1906, EC 2.5.1.18
   9-cis-retinal + H+ + NADPH + O2 => 4-OH-retinal + H2O + NADP+  (cytosol)
   Evidence: PMID 9647871

6. RE1905, EC 2.5.1.18
   11-cis-retinal + H+ + NADPH + O2 => 4-OH-9-cis-retinal + H2O + NADP+  (cytosol)
   Evidence: PMID 9647871

7. RE2152, EC 1.14.99.1
   H2O + 2 NAD+ + Vitamin A2 <=> 3 H+ + 2 NADH + All-Trans-3,4-Didehydroretinoate  (cytosol)
   Evidence: PMID 9647871

8. RE2250, EC 2.1.1.6
   13,14-Epoxy-Retinol <=> 14-Hydroxy-4,14-Retro-Retinol  (cytosol)
   Evidence: PMID 9647871

9. RE2452
   H2O + 13,14-Epoxy-Retinol <=> 13,14-Dihydroxy-Retinol  (cytosol)
   Evidence: PMID 7642543

Genes: LRAT, ENSRROG00000033668, RDH12, RDH14, RDH13, RDH11, SDR16C5

Subsystem: Vitamin A metabolism